Pathway: Selenocompound metabolism - Polynucleobacter antarcticus
KEGG pathway pani00450
Organism: Polynucleobacter antarcticus (Prokaryotes > Bacteria > Betaproteobacteria > Polynucleobacter)
Genes are placed on KEGG's reference pathway by orthology. The organism may not use every step.
Only part of this genome's gene assignments is listed here.
Class: Metabolism > Metabolism of other amino acids

Reactions
- Hydrogen selenide => Selenophosphoric acid. ATP + Hydrogen selenide + H2O <=> AMP + Selenophosphoric acid + Orthophosphate (R03595, EC 2.7.9.3). Catalysed by selenide, water dikinase: DCO16_08990.
- L-Selenomethionine => Selenomethionyl-tRNA(Met). ATP + L-Selenomethionine + tRNA(Met) <=> AMP + Diphosphate + Selenomethionyl-tRNA(Met) (R04773, EC 6.1.1.10). Catalysed by methionyl-tRNA synthetase: DCO16_02705.
